Organism: Acinetobacter apis. Proteins placed by automatic annotation (unreviewed entries).

Sub-pathway: phosphatidylethanolamine from CDP-diacylglycerol
Step 2 of 2: phosphatidylserine decarboxylase (EC 4.1.1.65). Genes: psd (SAMN05444584_1560, A0A217EGH4)
  a 1,2-diacyl-sn-glycero-3-phospho-L-serine + H(+) = a 1,2-diacyl-sn-glycero-3-phosphoethanolamine + CO2 [RHEA:20828]

Pathway: phosphatidylethanolamine biosynthesis (phospholipid metabolism) in Acinetobacter apis.
